Organism: Streptomyces liangshanensis. Proteins placed by automatic annotation (unreviewed entries).

Other members. Genes: HA039_20810 (A0A6G9H1L5)

Pathway: protein glycosylation (protein modification) in Streptomyces liangshanensis.
